Organism: Malus domestica
Source: MapMan bin assignment (PLAZA 5.0)

Genes assigned to this bin (2):
- MD08G1249400
- MD15G1444200

MapMan bin: Secondary metabolism > terpenoids > methylerythritol phosphate (MEP) pathway > 4-diphosphocytidyl-2-C-methyl-D-erythritol synthase
Identifier: 9.1.2.4
Parent bin: Secondary metabolism > terpenoids > methylerythritol phosphate (MEP) pathway
